Organism: Sordaria macrospora k-hell. Proteins placed by automatic annotation (unreviewed entries).

Member: triose-phosphate isomerase (EC 5.3.1.1). Genes: SMAC_02004 (F7VSH4), SMAC_07348 (F7W8J4)
  D-glyceraldehyde 3-phosphate = dihydroxyacetone phosphate [RHEA:18585]
Member: phosphoenolpyruvate carboxykinase (ATP) (EC 4.1.1.49). Genes: SMAC_00695 (F7VMU0)
  oxaloacetate + ATP = phosphoenolpyruvate + ADP + CO2 [RHEA:18617]
Member: pyruvate carboxylase (EC 6.4.1.1). Genes: SMAC_05967 (F7VTF5)
  hydrogencarbonate + pyruvate + ATP = oxaloacetate + ADP + phosphate + H(+) [RHEA:20844]

Pathway: gluconeogenesis (carbohydrate biosynthesis) in Sordaria macrospora k-hell.
